Molybdopterin biosynthesis in Flagellimonas hadalis

Class: Cofactor biosynthesis. Proteins placed by automatic annotation (unreviewed entries).

Member: molybdopterin adenylyltransferase (EC 2.7.7.75). Genes: FOT42_013875 (A0A5N5J1F4)
  molybdopterin + ATP + H(+) = adenylyl-molybdopterin + diphosphate [RHEA:31331]
Member: molybdopterin molybdotransferase (EC 2.10.1.1). Genes: FOT42_013865 (A0A5N5IS24)
  adenylyl-molybdopterin + molybdate = Mo-molybdopterin + AMP + H(+) [RHEA:35047]
Member: GTP 3',8-cyclase (EC 4.1.99.22). Genes: moaA (FOT42_013870, A0A5N5IQ91)
  GTP + AH2 + S-adenosyl-L-methionine = (8S)-3',8-cyclo-7,8-dihydroguanosine 5'-triphosphate + 5'-deoxyadenosine + L-methionine + A + H(+) [RHEA:49576]
